Protein neddylation in Leucocoprinus leucothites

Class: Protein modification. Proteins placed by automatic annotation (unreviewed entries).

Other members. Genes: D9756_007337 (A0A8H5FY72), D9756_001395 (A0A8H5LI17)
